One subsystem of KBase model GCF_000017505.1, a genome-scale metabolic model of Anaeromyxobacter sp. Fw109-5: 5 reactions and 7 genes.
The model file names no subsystems; reactions are grouped by the subsystem or pathway that their identifiers have in BiGG, VMH, KEGG or MetaCyc, so a group may be only a fragment of its pathway.

1. 2-phenylacetamide amidohydrolase, EC 3.5.1.4
   H2O + H+ + 2-Phenylacetamide <=> NH3 + PACT  (cytosol)
   Genes: ANAE109_RS18970
   KEGG R02540

2. L-phenylalanine carboxy-lyase (phenylethylamine-forming), EC 4.1.1.28, 4.1.1.53
   L-Phenylalanine + H+ => CO2 + Phenethylamine  (cytosol)
   Genes: ANAE109_RS07275
   KEGG R00699

3. (S)-3-hydroxyacyl-CoA:NAD+ oxidoreductase, EC 1.1.1.157, 1.1.1.35
   NAD + 4 H+ + (3S)-3-Hydroxyadipyl-CoA <=> NADH + 3-Oxoadipyl-CoA  (cytosol)
   Genes: ANAE109_RS14750 and ANAE109_RS21365
   KEGG R06941

4. L-Phenylalanine:2-oxoglutarate aminotransferase, EC 2.6.1.1, 2.6.1.5, 2.6.1.57
   2-Oxoglutarate + L-Phenylalanine <=> L-Glutamate + Phenylpyruvate  (cytosol)
   Genes: ANAE109_RS11805 and ANAE109_RS01640
   KEGG R00694

5. Phenylpyruvate:oxygen oxidoreductase (hydroxylating,decarboxylating), EC 1.13.11.27
   O2 + Phenylpyruvate => CO2 + 2-Hydroxyphenylacetate  (cytosol)
   Genes: ANAE109_RS17890
   KEGG R01372

Genes: ANAE109_RS18970, ANAE109_RS17890, ANAE109_RS07275, ANAE109_RS14750, ANAE109_RS21365, ANAE109_RS11805, ANAE109_RS01640

Subsystem: Phenylalanine metabolism